EMBL GEMs Algibacter aquaticus SK 16: Nitrogen metabolism
Organism: Algibacter aquaticus SK 16
10 reactions and 6 genes.
The model file names no subsystems; reactions are grouped by the subsystem or pathway that their identifiers have in BiGG, VMH, KEGG or MetaCyc, so a group may be only a fragment of its pathway.

1. Allantoinase, EC 3.5.2.5
   Allantoin + H2O => Allantoate + H+  (cytosol)
   Genes: WP_069828444.1

2. GLYCL 2, EC 2.1.2.10
   CO2 + 5,10-Methylenetetrahydrofolate + NADH + Ammonium => Glycine + NAD+ + 5,6,7,8-Tetrahydrofolate  (cytosol)
   Genes: WP_069829923.1

3. Carboxylic acid dissociation
   CO2 + H2O <=> Carbonic acid  (cytosol)
   Genes: WP_069828973.1

4. Nitrogenase
   16 ATP + 16 H2O + 4 Ferredoxin (reduced form 4:2) + Nitrogen => 16 ADP + 6 H+ + H2 + 2 Ammonium + 16 Phosphate + 4 Ferredoxin (oxidized form 4:2)  (cytosol)

5. Nitrate reductase (Ubiquinol-8)
   Ubiquinol-8 [cytosol] + Nitrate [periplasm] => Ubiquinone-8 [cytosol] + H2O [periplasm] + Nitrite [periplasm]

6. Nitrite Reductase (Ubiquinole-8, periplasm)
   3 Ubiquinol-8 [cytosol] + 2 H+ [periplasm] + Nitrite [periplasm] => 3 Ubiquinone-8 [cytosol] + 2 H2O [periplasm] + Ammonium [periplasm]

7. Nitric oxide dioxygenase, EC 1.14.12.17
   NADH + 2 Nitric oxide + 2 O2 => H+ + NAD+ + 2 Nitrate  (cytosol)
   Genes: WP_069829698.1

8. Ferredoxin-nitrate reductase, EC 1.7.7.2
   2 H+ + Nitrate + 2 Reduced ferredoxin => H2O + Nitrite + 2 Oxidized ferredoxin  (cytosol)
   Genes: WP_069829656.1

9. Nitric Oxide reductase (cytochrome b) periplasmic
   Menaquinol 8 [cytosol] + 2 Nitric oxide [periplasm] => Menaquinone 8 [cytosol] + H2O [periplasm] + Nitrous oxide [periplasm]
   Genes: WP_069829956.1

10. Ureidoglycolate hydrolase, EC 3.5.3.19
   2 H+ + H2O + (-)-Ureidoglycolate => CO2 + Glyoxylate + 2 Ammonium  (cytosol)